Organism: Mus musculus
Source: Rat Genome Database disease ontology annotations
Evidence codes: ISO sequence orthology

Genes annotated directly (2):
- Kremen1 (kringle containing transmembrane protein 1): ISO from ClinVar PMID:25741868
- Aco2 (aconitase 2, mitochondrial): ISO from OMIM; ISO from ClinVar PMID:16199547

Disease: infantile cerebellar-retinal degeneration
A neurodegenerative disease that is characterized by onset between ages 2 and 6 months of truncal hypotonia, athetosis, seizures, and ophthalmologic abnormalities, particularly optic atrophy and retinal degeneration.
Identifier: DOID:0050883
Synonyms: ICRD
Parent terms: is a autosomal recessive disease; is a optic atrophy; is a retinal degeneration; is a Psychomotor Disorders; is a Athetosis; is a primary cerebellar degeneration
